Protein homeostasis > protein quality control > ER Quality Control (ERQC) machinery > calnexin/calreticulin chaperone system > alpha-1,2 mannosidase (MNS)
Acer truncatum, MapMan bin assignment (PLAZA 5.0)

Identifier: 19.1.1.1.3
Parent bin: Protein homeostasis > protein quality control > ER Quality Control (ERQC) machinery > calnexin/calreticulin chaperone system

Genes assigned to this bin (1):
- Atru.chr10.1239
